One subsystem of AGORA2 Bacteroides stercoris ERR2230062, a genome-scale metabolic model of Bacteroides stercoris ERR2230062, version 2.01: 7 reactions and 7 genes.

1. 4-amino-5-hydroxymethyl-2-methylpyrimidine synthetase
   5-amino-1-(5-phospho-D-ribosyl)imidazole + H2O => 4-Amino-5-hydroxymethyl-2-methylpyrimidine + glycolaldehyde + 0.5 O2 + phosphate  (cytosol)
   Genes: ERR2230062.contigs.RAST.CDS.2324
   MetaNetX MNXR80464

2. hydroxymethylpyrimidine kinase (ATP), EC 2.7.1.49
   4-Amino-5-hydroxymethyl-2-methylpyrimidine + ATP => 4-Amino-2-methyl-5-phosphomethylpyrimidine + ADP + H+  (cytosol)
   Genes: ERR2230062.contigs.RAST.CDS.2328
   MetaNetX MNXR2985

3. phosphomethylpyrimidine kinase, EC 2.7.4.7
   4-Amino-2-methyl-5-phosphomethylpyrimidine + ATP => 2-Methyl-4-amino-5-hydroxymethylpyrimidine diphosphate + ADP  (cytosol)
   Genes: ERR2230062.contigs.RAST.CDS.2328
   MetaNetX MNXR69768

4. thiamine-phosphate diphosphorylase, EC 2.5.1.3
   2-Methyl-4-amino-5-hydroxymethylpyrimidine diphosphate + 4-Methyl-5-(2-phosphoethyl)-thiazole + H+ => Diphosphate + Thiamin monophosphate  (cytosol)
   Genes: ERR2230062.contigs.RAST.CDS.2322
   MetaNetX MNXR55960

5. thiamine-phosphate kinase, EC 2.7.4.16
   ATP + Thiamin monophosphate => ADP + Thiamine diphosphate  (cytosol)
   Genes: ERR2230062.contigs.RAST.CDS.1103

6. 4-amino-2-methyl-5-phosphomethylpyrimidine synthetase
   5-amino-1-(5-phospho-D-ribosyl)imidazole + H2O + NAD+ => 4-Amino-2-methyl-5-phosphomethylpyrimidine + 2 Formate + 3 H+ + NADH  (cytosol)
   MetaNetX MNXR68362

7. thiazole phosphate synthesis
   ATP + L-cysteine + 1-deoxy-D-xylulose 5-phosphate + L-tyrosine => 4-Hydroxy-benzyl alcohol + 4-Methyl-5-(2-phosphoethyl)-thiazole + L-alanine + AMP + CO2 + H2O + H+ + Diphosphate  (cytosol)
   Genes: unknown gene and ERR2230062.contigs.RAST.CDS.2323 and ERR2230062.contigs.RAST.CDS.2321 and ERR2230062.contigs.RAST.CDS.2326 and unknown genes
   MetaNetX MNXR69971

Genes: ERR2230062.contigs.RAST.CDS.2324, ERR2230062.contigs.RAST.CDS.2328, ERR2230062.contigs.RAST.CDS.2323, ERR2230062.contigs.RAST.CDS.2321, ERR2230062.contigs.RAST.CDS.2326, ERR2230062.contigs.RAST.CDS.1103, ERR2230062.contigs.RAST.CDS.2322

Subsystem: Thiamine metabolism